EMBL GEMs Algicola sagamiensis DSM 14643: 4 hydroxyphenylacetate catabolism
Organism: Algicola sagamiensis DSM 14643
6 reactions and 1 gene.
The model file names no subsystems; reactions are grouped by the subsystem or pathway that their identifiers have in BiGG, VMH, KEGG or MetaCyc, so a group may be only a fragment of its pathway.

1. 4 hydroxyphenylacetate 3 monooxygenase FADH2 (4HOXPACMOF), EC 1.14.14.9
   Flavin adenine dinucleotide reduced + O2 + 4-Hydroxyphenylacetate -> Flavin adenine dinucleotide oxidized + H2O + 3-4-Dihydroxyphenylacetate  (cytosol)

2. 3 4 dihydroxyphenylacetate 2 3 dioxygenase (DHPDO), EC 1.13.11.15
   O2 + 3-4-Dihydroxyphenylacetate -> H+ + 2-Hydroxy-5-carboxymethylmuconate-Semialdehyde  (cytosol)

3. 5 carboxymethyl 2 hydroxymuconate delta isomerase (CMHMI), EC 5.3.3.10
   5-Carboxymethyl-2-hydroxymuconate -> 5-Carboxy-2-oxohept-3-enedioate  (cytosol)

4. 5 carboxy 2 oxohept 3 enedioate decarboxylation (OPTCCL)
   H+ + 5-Carboxy-2-oxohept-3-enedioate -> CO2 + 2-Hydroxyhepta-2-4-dienedioate  (cytosol)
   Genes: WP_018691742.1

5. 2hh24dd hydratase (2HH24DDH)
   H2O + 2-Hydroxyhepta-2-4-dienedioate -> 4-Hydroxy-2-ketopimelate  (cytosol)

6. 4h2kpi Lyase (4H2KPILY), EC 4.1.2.52
   4-Hydroxy-2-ketopimelate -> Pyruvate + Succinic semialdehyde  (cytosol)